Organism: Mus musculus (translated from human by orthology)
Modification: acetylation

Substrates and sites (the sources may list a subunit or partner of the modifying enzyme):
- H3-3a; H3-3b: Lys10 [SIGNOR; PMID 34811519]; Lys15 [SIGNOR; PMID 34811519]
- H3c1; H3c8; H3c10; H3c11: Lys10 [SIGNOR; PMID 34811519]; Lys15 [SIGNOR; PMID 34811519]
- H3c2; H3c3; H3c4; H3c6; H3c7; H3c13; H3c14; H3c15: Lys10 [SIGNOR; PMID 34811519]; Lys15 [SIGNOR; PMID 34811519]

Enzyme: Usp22
Protein name: Ubiquitin carboxyl-terminal hydrolase 22